S-adenosyl-L-methionine biosynthesis in Xanthomonas theicola

Class: Amino-acid biosynthesis. Proteins placed by automatic annotation (unreviewed entries).

Sub-pathway: S-adenosyl-L-methionine from L-methionine
Step 1 of 1: methionine adenosyltransferase (EC 2.5.1.6). Genes: metK (XthCFBP4691_19350, A0A2S6Z7L2)
  L-methionine + ATP + H2O = S-adenosyl-L-methionine + phosphate + diphosphate [RHEA:21080]
